Phosphatidylethanolamine biosynthesis in Chanos chanos

Class: Phospholipid metabolism. Proteins placed by automatic annotation (unreviewed entries).

Sub-pathway: phosphatidylethanolamine from CDP-diacylglycerol
Step 2 of 2: phosphatidylserine decarboxylase (EC 4.1.1.65). Genes: pisd (A0A6J2UUZ0)
  a 1,2-diacyl-sn-glycero-3-phospho-L-serine + H(+) = a 1,2-diacyl-sn-glycero-3-phosphoethanolamine + CO2 [RHEA:20828]

Not placed at a step:
Other members. Genes: pcyt2 (A0A6J2V0C7), LOC115826133 (A0A6J2WJH9)
